Tyrosine metabolism in Odoribacter splanchnicus ERR1203973
Subsystem of AGORA2 Odoribacter splanchnicus ERR1203973, a genome-scale metabolic model of Odoribacter splanchnicus ERR1203973, version 2.01. It holds 3 reactions and 7 genes.
Reactions are grouped by the subsystem they have in other AGORA2 strains.

- Nicotinamide adenine dinucleotide + Prephenate → 3-(4-hydroxyphenyl)pyruvate + Carbon dioxide + Nicotinamide adenine dinucleotide - reduced in the cytoplasm. prephenate dehydrogenase (EC 1.3.1.12), encoded by ERR1203973.contigs.RAST.CDS.3676.
- 2-Oxoglutarate + L-tyrosine ⇌ 3-(4-hydroxyphenyl)pyruvate + L-glutamate in the cytoplasm. Tyrosine Transaminase (EC 2.6.1.1, 2.6.1.5, 2.6.1.57, 2.6.1.9), encoded by ERR1203973.contigs.RAST.CDS.2328 or ERR1203973.contigs.RAST.CDS.3675 or ERR1203973.contigs.RAST.CDS.2434 or ERR1203973.contigs.RAST.CDS.3689 or ERR1203973.contigs.RAST.CDS.3675 or (ERR1203973.contigs.RAST.CDS.1875 and ERR1203973.contigs.RAST.CDS.906).
- Nicotinamide adenine dinucleotide phosphate + Prephenate → 3-(4-hydroxyphenyl)pyruvate + Carbon dioxide + Nicotinamide adenine dinucleotide phosphate - reduced in the cytoplasm. PrephenateNADP+ oxidoreductase(decarboxylating) (EC 1.3.1.13), encoded by ERR1203973.contigs.RAST.CDS.3676.

Genes: ERR1203973.contigs.RAST.CDS.3676, ERR1203973.contigs.RAST.CDS.2328, ERR1203973.contigs.RAST.CDS.3675, ERR1203973.contigs.RAST.CDS.2434, ERR1203973.contigs.RAST.CDS.3689, ERR1203973.contigs.RAST.CDS.1875, ERR1203973.contigs.RAST.CDS.906